One subsystem of Gut microbiome atlas model msp_1065, a genome-scale metabolic model of unclassified Veillonellaceae (metagenomic species pangenome msp_1065): 6 reactions.
The model file names no subsystems; reactions are grouped by the subsystem or pathway that their identifiers have in BiGG, VMH, KEGG or MetaCyc, so a group may be only a fragment of its pathway.

1. Biotin:CoA ligase (AMP-forming), EC 6.2.1.11, 6.3.4.9, 6.3.4.10, 6.3.4.11, 6.3.4.15
   PPi + Biotinyl-5-AMP -> ATP + H+ + BIOT  (cytosol)

2. 7,8-Diaminononanoate:carbon-dioxide cyclo-ligase, EC 6.3.3.3
   ATP + CO2 + 7-8-Diaminononanoate -> ADP + Phosphate + 3 H+ + Dethiobiotin  (cytosol)

3. 6-Carboxyhyxanoate:CoA ligase (AMP-forming), EC 6.2.1.14
   ATP + CoA + H+ + Pimelate -> PPi + AMP + Pimeloyl-CoA  (cytosol)

4. 6-Carboxyhexanoyl-CoA:L-alanine C-carboxyhexanoyltransferase, EC 2.3.1.47
   L-Alanine + H+ + Pimeloyl-CoA -> CoA + CO2 + 8-Amino-7-oxononanoate  (cytosol)

5. S-Adenosyl-L-methionine:8-amino-7-oxononanoate aminotransferase, EC 2.6.1.62
   7-8-Diaminononanoate + S-Adenosyl-4-methylthio-2-oxobutanoate -> S-Adenosyl-L-methionine + 8-Amino-7-oxononanoate  (cytosol)

6. Biotinyl-5'-AMP:apo-[carboxylase] ligase (AMP-forming), EC 6.3.4.9, 6.3.4.10, 6.3.4.11, 6.3.4.15
   Biotinyl-5-AMP + Apo-[carboxylase] -> AMP + Holo-[carboxylase]  (cytosol)

Subsystem: Biotin metabolism